Phospholipid metabolism in Ehrlichia muris AS145

Class: Lipid metabolism. Proteins placed by automatic annotation (unreviewed entries).

Member: acyl phosphate:glycerol-3-phosphate acyltransferase (EC 2.3.1.275). Genes: plsY (EMUR_04825, V9R793)
  an acyl phosphate + sn-glycerol 3-phosphate = a 1-acyl-sn-glycero-3-phosphate + phosphate [RHEA:34075]
Member: phosphate acyltransferase (EC 2.3.1.274). Genes: plsX (EMUR_03020, V9R9A5)
  a fatty acyl-[ACP] + phosphate = an acyl phosphate + holo-[ACP] [RHEA:42292]
